Agmatine biosynthesis in Stenotrophomonas pictorum JCM 9942

Class: Amine and polyamine biosynthesis. Proteins placed by automatic annotation (unreviewed entries).

Sub-pathway: agmatine from L-arginine
Step 1 of 1: arginine decarboxylase (EC 4.1.1.19). Genes: speA (ARC78_10795, A0A0R0AKG8)
  L-arginine + H(+) = agmatine + CO2 [RHEA:17641]
